A KEGG organism pathway
Organism: Campylobacter ornithocola (Prokaryotes > Bacteria > Campylobacterota > Campylobacter)
Projected from a reference pathway through KEGG orthologs, so not all of it need apply to this organism.

[Reactions]
- L-Leucine <=> 4-Methyl-2-oxopentanoate. L-Leucine + 2-Oxoglutarate <=> 4-Methyl-2-oxopentanoate + L-Glutamate (R01090, EC 2.6.1.42). Catalysed by branched-chain amino acid aminotransferase: ilvE (CORN_1484).
- L-Valine <=> 3-Methyl-2-oxobutanoic acid. L-Valine + 2-Oxoglutarate <=> 3-Methyl-2-oxobutanoic acid + L-Glutamate (R01214, EC 2.6.1.42). Catalysed by branched-chain amino acid aminotransferase: ilvE.
- L-Isoleucine <=> (S)-3-Methyl-2-oxopentanoic acid. L-Isoleucine + 2-Oxoglutarate <=> (S)-3-Methyl-2-oxopentanoic acid + L-Glutamate (R02199, EC 2.6.1.42). Catalysed by branched-chain amino acid aminotransferase: ilvE.

This pathway is Valine, leucine and isoleucine degradation - Campylobacter ornithocola.
KEGG pathway coj00280
Class: Metabolism > Amino acid metabolism
